# RNA processing > RNA 3'-end processing > mRNA polyadenylation > Cleavage and Polyadenylation Specificity Factor (CPSF) complex > component CPSF30/Yth1

Organism: Saccharum spontaneum
Source: MapMan bin assignment (PLAZA 5.0)

Genes assigned to this bin (5):
- Sspon.08G0003720-1A
- Sspon.08G0003720-1P
- Sspon.08G0003720-2B
- Sspon.08G0003720-3C
- Sspon.08G0003720-4D

Identifier: 16.3.1.2.5
Parent bin: RNA processing > RNA 3'-end processing > mRNA polyadenylation > Cleavage and Polyadenylation Specificity Factor (CPSF) complex
